One subsystem of AGORA2 Parasutterella excrementihominis YIT 11859, a genome-scale metabolic model of Parasutterella excrementihominis YIT 11859, version 2.01: 11 reactions and 11 genes.
Reactions are grouped by the subsystem they have in other AGORA2 strains.

1. ATP phosphoribosyltransferase, EC 2.4.2.17
   ATP + 5-Phospho-alpha-D-ribose 1-diphosphate → Diphosphate + 1-(5-Phosphoribosyl)-ATP  (cytoplasm)
   Genes: 762966.3.1716_1.peg or 762966.3.906_2.peg

2. phosphoribosyl-ATP pyrophosphatase, EC 3.6.1.31
   H2O + 1-(5-Phosphoribosyl)-ATP → H+ + Diphosphate + 1-(5-Phosphoribosyl)-AMP  (cytoplasm)
   Genes: 762966.3.1709_4.peg

3. phosphoribosyl-AMP cyclohydrolase, EC 3.5.4.19
   H2O + 1-(5-Phosphoribosyl)-AMP → 1-(5-Phosphoribosyl)-5-[(5-phosphoribosylamino)methylideneamino]imidazole-4-carboxamide  (cytoplasm)
   Genes: 762966.3.1710_5.peg

4. 1-(5-phosphoribosyl)-5-[(5-phosphoribosylamino)methylideneamino)imidazole-4-carboxamide isomerase, EC 5.3.1.16
   1-(5-Phosphoribosyl)-5-[(5-phosphoribosylamino)methylideneamino]imidazole-4-carboxamide ⇌ 5-[(5-phospho-1-deoxyribulos-1-ylamino)methylideneamino]-1-(5-phosphoribosyl)imidazole-4-carboxamide  (cytoplasm)
   Genes: 762966.3.1712_6.peg

5. Imidazole-glycerol-3-phosphate synthase, EC 2.4.2.-
   L-glutamine + 5-[(5-phospho-1-deoxyribulos-1-ylamino)methylideneamino]-1-(5-phosphoribosyl)imidazole-4-carboxamide → 5-Amino-1-(5-Phospho-D-ribosyl)imidazole-4-carboxamide + D-erythro-1-(Imidazol-4-yl)glycerol 3-phosphate + L-glutamate + H+  (cytoplasm)
   Genes: 762966.3.1713_7.peg

6. imidazoleglycerol-phosphate dehydratase, EC 4.2.1.19
   D-erythro-1-(Imidazol-4-yl)glycerol 3-phosphate → H2O + 3-(Imidazol-4-yl)-2-oxopropyl phosphate  (cytoplasm)
   Genes: 762966.3.1714_8.peg

7. formimidoylglutamase, EC 3.5.3.8
   N-Formimidoyl-L-glutamate + H2O + H+ → Formamide + L-glutamate  (cytoplasm)
   Genes: g.3277.peg.1618

8. histidinol dehydrogenase, EC 1.1.1.23
   H2O + L-Histidinol + 2 NAD+ → 3 H+ + L-histidine + 2 NADH  (cytoplasm)
   Genes: 762966.3.1715_15.peg

9. Histidase, EC 4.3.1.3
   L-histidine → Ammonium + Urocanate  (cytoplasm)
   Genes: g.3277.peg.2078

10. L-histidinol:NAD+ oxidoreductase
   L-Histidinol + NAD+ ⇌ H+ + L-Histidinal + NADH  (cytoplasm)
   Genes: g.3277.peg.473 or g.3277.peg.473

11. L-histidinal:NAD+ oxidoreductase
   H2O + L-Histidinal + NAD+ → 2 H+ + L-histidine + NADH  (cytoplasm)
   Genes: g.3277.peg.473 or g.3277.peg.473

Genes: 762966.3.1716_1.peg, 762966.3.906_2.peg, g.3277.peg.1618, g.3277.peg.2078, 762966.3.1715_15.peg, g.3277.peg.473, 762966.3.1713_7.peg, 762966.3.1714_8.peg, 762966.3.1710_5.peg, 762966.3.1709_4.peg, 762966.3.1712_6.peg

Subsystem: Histidine metabolism